Organism: Staphylococcus shinii. Proteins placed by automatic annotation (unreviewed entries).

Sub-pathway: XMP from IMP
Step 1 of 1: IMP dehydrogenase (EC 1.1.1.205). Genes: guaB (BU112_03270, A0A418IHT7)
  IMP + NAD(+) + H2O = XMP + NADH + H(+) [RHEA:11708]

Pathway: XMP biosynthesis via de novo pathway (purine metabolism) in Staphylococcus shinii.
